# Chromatin organisation > post-translational histone modification > histone lysine methylation > JmjC group histone demethylase activities > histone demethylase (PKDM8)

Organism: Utricularia gibba
Source: MapMan bin assignment (PLAZA 5.0)

Genes assigned to this bin (1):
- unitig_748.g8256

Identifier: 12.3.3.8.5
Parent bin: Chromatin organisation > post-translational histone modification > histone lysine methylation > JmjC group histone demethylase activities
